Organism: Alloscardovia macacae. Proteins placed by automatic annotation (unreviewed entries).

Other members. Genes: lspA (ALMA_1480, A0A261F256)

Pathway: lipoprotein biosynthesis (signal peptide cleavage) (protein modification) in Alloscardovia macacae.
